A KEGG organism pathway
Organism: Tympanuchus pallidicinctus (lesser prairie-chicken) (Eukaryotes > Animals > Birds > Galliformes)
Derived from the reference map by orthology, which does not show that the pathway is active here.

Genes:
SEC61A1 (128078517): protein transport protein Sec61 subunit alpha [K10956]
SEC61A2 (128079734): protein transport protein Sec61 subunit alpha isoform X1 [K10956]
SEC61B (128091169): protein transport protein Sec61 subunit beta [K09481]
SEC61G (128088434): protein transport protein Sec61 subunit gamma [K07342]
SEC62 (128082743): translocation protein SEC62 [K12275]
SEC63 (128083879): translocation protein SEC63 homolog [K09540]
RPN1 (128078708): dolichyl-diphosphooligosaccharide--protein glycosyltransferase subunit 1 [K12666]
RPN2 (128080936): dolichyl-diphosphooligosaccharide--protein glycosyltransferase subunit 2 isoform X1 [K12667]
DAD1 (128091729): dolichyl-diphosphooligosaccharide--protein glycosyltransferase subunit DAD1 [K12668]
DDOST (128084964): dolichyl-diphosphooligosaccharide--protein glycosyltransferase 48 kDa subunit [K12670]
OST4 (128085906): dolichyl-diphosphooligosaccharide--protein glycosyltransferase subunit 4 [K00730]
STT3B (128086885): dolichyl-diphosphooligosaccharide--protein glycosyltransferase subunit STT3B [K07151; EC 2.4.99.18]
STT3A (128087513): dolichyl-diphosphooligosaccharide--protein glycosyltransferase subunit STT3A [K07151; EC 2.4.99.18]
MAGT1 (128076007): magnesium transporter protein 1 isoform X1 [K19478]
TUSC3 (128080321): tumor suppressor candidate 3 isoform X1 [K19478]
OSTC (128079999): oligosaccharyltransferase complex subunit OSTC [K26501]
TMEM258 (128087130): transmembrane protein 258 isoform X1 [K26502]
MOGS (128071986): mannosyl-oligosaccharide glucosidase isoform X1 [K01228; EC 3.2.1.106]
CKAP4 (128073549): cytoskeleton-associated protein 4 [K13999]
RRBP1 (128080923): ribosome-binding protein 1 isoform X1 [K14000]
SIL1 (128081555): nucleotide exchange factor SIL1 [K14001]
HYOU1 (128087617): hypoxia up-regulated protein 1 [K09486]
HSPA5 (128074100): endoplasmic reticulum chaperone BiP [K09490; EC 5.6.1.10]
DNAJB11 (128081767): dnaJ homolog subfamily [K09517]
DNAJC1 (128087059): dnaJ homolog subfamily [K09521]

Compounds on the reference map, across all species:
Calcium cation; (Glc)3 (GlcNAc)2 (Man)9 (Asn)1; (Glc)1 (GlcNAc)2 (Man)9 (Asn)1; (GlcNAc)2 (Man)9 (Asn)1; (GlcNAc)2 (Man)5 (Asn)1; (GlcNAc)2 (Man)8 (Asn)1

This pathway is Protein processing in endoplasmic reticulum - Tympanuchus pallidicinctus (lesser prairie-chicken).
KEGG pathway tpai04141
Class: Genetic Information Processing > Folding, sorting and degradation

The endoplasmic reticulum (ER) is a subcellular organelle where proteins are folded with the help of lumenal chaperones. Newly synthesized peptides enter the ER via the sec61 pore and are glycosylated. Correctly folded proteins are packaged into transport vesicles that shuttle them to the Golgi complex. Misfolded proteins are retained within the ER lumen in complex with molecular chaperones. Proteins that are terminally misfolded bind to BiP and are directed toward degradation through the proteasome in a process called ER-associated degradation (ERAD). Accumulation of misfolded proteins in the ER causes ER stress and activates a signaling pathway called the unfolded protein response (UPR). In certain severe situations, however, the protective mechanisms activated by the UPR are not sufficient to restore normal ER function and cells die by apoptosis.

Related pathways:
N-Glycan biosynthesis; Proteasome; Protein export; Apoptosis
